# Lipid metabolism > glycerolipid biosynthesis > phosphatidate > mitochondrial lysophosphatidate biosynthesis

Organism: Carpinus fangiana
Source: MapMan bin assignment (PLAZA 5.0)

Lipid metabolism > glycerolipid biosynthesis > phosphatidate > mitochondrial lysophosphatidate biosynthesis > glycerol-3-phosphate acyltransferase (GPAT1-3) (3):
- Cfa006722
- Cfa015938
- Cfa021926

Identifier: 5.2.1.3
Parent bin: Lipid metabolism > glycerolipid biosynthesis > phosphatidate
Child terms with annotated genes: Lipid metabolism > glycerolipid biosynthesis > phosphatidate > mitochondrial lysophosphatidate biosynthesis > glycerol-3-phosphate acyltransferase (GPAT1-3) (3)
